Organism: Latilactobacillus fuchuensis. Proteins placed by automatic annotation (unreviewed entries).

Member: UDP-N-acetylglucosamine diphosphorylase (EC 2.7.7.23); glucosamine-1-phosphate N-acetyltransferase (EC 2.3.1.157). Genes: glmU (LFUMFP_120032, A0A2N9DTE0)
  N-acetyl-alpha-D-glucosamine 1-phosphate + UTP + H(+) = UDP-N-acetyl-alpha-D-glucosamine + diphosphate [RHEA:13509]
  alpha-D-glucosamine 1-phosphate + acetyl-CoA = N-acetyl-alpha-D-glucosamine 1-phosphate + CoA + H(+) [RHEA:13725]

Pathway: LPS lipid A biosynthesis (bacterial outer membrane biogenesis) in Latilactobacillus fuchuensis.
